A KEGG organism pathway
Organism: Seohaeicola saemankumensis ac14
The steps and any description are KEGG's general ones. This genome's genes are matched to them by orthology.
Only part of this genome's gene assignments is listed here.

[Reactions]
  Urea => CO2. Urea + H2O <=> CO2 + 2 Ammonia (R00131, EC 3.5.1.5). Catalysed by urease subunit alpha: ureC (ABWH93_14000).
  Urea => HCO3-. Urea + 2 H2O <=> HCO3- + 2 Ammonia (R13420, EC 3.5.1.5). Catalysed by urease subunit alpha: ureC.

Name of this pathway: Atrazine degradation - Seohaeicola saemankumensis ac14
KEGG pathway ssak00791
Class: Metabolism > Xenobiotics biodegradation and metabolism
